Carbohydrate-active enzymes of one genome, by CAZy family (locus or protein name [GenBank protein]).
Glycoside Hydrolases (GH) in 47 proteins; GlycosylTransferases (GT) in 35 proteins; Polysaccharide Lyases (PL) in 2 proteins; Carbohydrate Esterases (CE) in 6 proteins; Carbohydrate-Binding Modules (CBM) in 12 proteins

GH3
  G7968_13690 [QIK20287.1]
  G7968_11675 (NagZ) [QIK19020.1]
GH5
  endoglucanase, partial (fragment) [AYK02343.1]
  G7968_24825 [QIK21577.1]
GH6+CBM2
  G7968_22450 [QIK21867.1]
GH13
  G7968_24455 (TreS) [QIK21512.1]
  G7968_24480 (TreY) [QIK21517.1]
GH15
  G7968_09575 [QIK18652.1]
GH18+CBM5
  G7968_24280 [QIK21483.1]
GH23
  G7968_12140 [QIK19108.1]
  G7968_03180 [QIK17495.1]
  G7968_05625 [QIK17944.1]
  G7968_17255 [QIK20329.1]
  G7968_13995 [QIK20292.1]
  G7968_07525 [QIK18288.1]
GH23+CBM50
  G7968_07825 [QIK18341.1]
GH24
  G7968_12910 [QIK19237.1]
  G7968_07490 [QIK18281.1]
  G7968_22670 [QIK21197.1]
GH28
  G7968_21385 [QIK20992.1]
  G7968_08895 [QIK18532.1]
  G7968_21145 [QIK20952.1]
GH31
  G7968_11590 [QIK19007.1]
GH32
  G7968_18780 [QIK20522.1]
GH37
  G7968_24270 (TreA) [QIK21481.1]
GH73
  G7968_23915 (FlgJ) [QIK21417.1]
GH77
  G7968_24475 (MalQ) [QIK21516.1]
GH102
  G7968_02850 [QIK17441.1]
GH103
  G7968_19015 [QIK20565.1]
  G7968_12360 (MltB) [QIK19148.1]
GH135
  G7968_25270 [QIK21649.1]
GH166+CE21
  G7968_05705 [QIK17958.1]
  G7968_01490 [QIK17197.1]
GH186
  G7968_01885 [QIK17264.1]
  G7968_02685 [QIK17409.1]
  G7968_24345 [QIK21492.1]
GH191
  G7968_05860 [QIK20184.1]
GHnc
  G7968_02745 [QIK17421.1]
  G7968_18865 [QIK21805.1]
  G7968_21185 [QIK20958.1]
  G7968_09020 (MltG) [QIK18553.1]
GHnc+GH13
  G7968_24450 [QIK21511.1]
GT1
  G7968_03745 [QIK20159.1]
GT2
  G7968_06070 [QIK18027.1]
  G7968_23730 [QIK21382.1]
  G7968_14105 [QIK19442.1]
  G7968_15375 [QIK19668.1]
  G7968_06060 [QIK18025.1]
  G7968_24220 (PgaC) [QIK21474.1]
  G7968_02680 (MdoH) [QIK17408.1]
  G7968_23835 [QIK21894.1]
  G7968_10310 [QIK18784.1]
  G7968_06065 [QIK18026.1]
  G7968_14110 [QIK19443.1]
GT4
  G7968_20185 [QIK20777.1]
  G7968_06690 [QIK20197.1]
  G7968_22180 [QIK21121.1]
  G7968_20205 [QIK20781.1]
  G7968_05730 [QIK17963.1]
GT5
  G7968_24445 (GlgA) [QIK21510.1]
GT9
  G7968_14685 (WaaF) [QIK19544.1]
  G7968_14085 (WaaC) [QIK19439.1]
  G7968_22190 (WaaC) [QIK21861.1]
GT19
  G7968_09785 (LpxB) [QIK18685.1]
GT20
  G7968_20650 (OtsA) [QIK20863.1]
  G7968_19705 (OtsA) [QIK20691.1]
GT28
  G7968_03030 (MurG) [QIK17470.1]
GT30
  G7968_14080 [QIK19438.1]
GT32
  G7968_23725 [QIK21381.1]
GT51
  G7968_03375 (MtgA) [QIK17531.1]
  G7968_02335 [QIK17343.1]
GT83
  G7968_19230 [QIK21808.1]
  G7968_10295 [QIK18781.1]
GT104
  G7968_11665 (EarP) [QIK19019.1]
GT119
  G7968_03025 (FtsW) [QIK17469.1]
  G7968_17385 (RodA) [QIK20036.1]
GT121
  G7968_06055 [QIK18024.1]
PL3
  G7968_03380 [QIK17532.1]
PLnc
  G7968_20200 [QIK20780.1]
CE4
  G7968_06505 (PuuE) [QIK18101.1]
CE4+GH153
  G7968_24225 (PgaB) [QIK21897.1]
CE8
  G7968_24940 [QIK21595.1]
CE11
  G7968_03065 [QIK17477.1]
CBM32
  G7968_24260 [QIK21479.1]
CBM48+GH13
  G7968_24470 (TreZ) [QIK21515.1]
  G7968_24465 (GlgX) [QIK21514.1]
  G7968_24460 (GlgB) [QIK21513.1]
CBM50
  G7968_06375 (LysM) [QIK18081.1]
  G7968_17355 [QIK20330.1]
  G7968_10900 [QIK18889.1]
  G7968_11630 [QIK19015.1]
CBM63
  G7968_13410 [QIK19317.1]

This is Ralstonia solanacearum B2.